Ubiquitin mediated proteolysis - Drosophila serrata
KEGG pathway dsr04120
Organism: Drosophila serrata (Eukaryotes > Animals > Insects > Diptera)
Genes are placed on KEGG's reference pathway by orthology. The organism may not use every step.
Class: Genetic Information Processing > Folding, sorting and degradation

## Genes
  110179621: polyubiquitin-C [K08770]
  Ubi-p63E (110185170): uncharacterized protein LOC110185170 isoform X1 [K08770]
  RpL40 (110176992): ubiquitin-60S ribosomal protein L40 [K02927]
  RpS27A (110183363): ubiquitin-40S ribosomal protein S27a [K02977]
  Uba1 (110191213): ubiquitin-like modifier-activating enzyme 1 [K03178; EC 6.2.1.45]
  Aos1 (110189013): SUMO-activating enzyme subunit 1 [K10684; EC 6.2.1.45]
  Uba2 (110189083): SUMO-activating enzyme subunit 2 [K10685; EC 6.2.1.45]
  Uba3 (110189787): nedd8-activating enzyme E1 catalytic subunit [K10686; EC 6.2.1.64]
  Ubc6 (110188020): ubiquitin-conjugating enzyme E2-17 kDa [K10573; EC 2.3.2.23]
  vih (110190811): ubiquitin-conjugating enzyme E2 C [K06688; EC 2.3.2.23]
  110177621: ubiquitin-conjugating enzyme E2-24 kDa [K06689; EC 2.3.2.23]
  110179117: ubiquitin-conjugating enzyme E2-24 kDa-like [K06689; EC 2.3.2.23]
  eff (110187719): ubiquitin-conjugating enzyme E2-17 kDa [K06689; EC 2.3.2.23]
  110182488: ubiquitin-conjugating enzyme E2 E1 [K20217; EC 2.3.2.23]
  Ubc2 (110183406): ubiquitin-conjugating enzyme E2-24 kDa isoform X1 [K20217; EC 2.3.2.23]
  110185349: ubiquitin-conjugating enzyme E2 G1 [K10575; EC 2.3.2.23]
  Ubc87F (110191288): ubiquitin-conjugating enzyme E2 G1 [K10575; EC 2.3.2.23]
  Ubc7 (110181514): ubiquitin-conjugating enzyme E2 G2 [K04555; EC 2.3.2.23]
  110176619: ubiquitin-conjugating enzyme E2 H [K10576; EC 2.3.2.23]
  UbcE2H (110182194): ubiquitin-conjugating enzyme E2 H [K10576; EC 2.3.2.23]
  lwr (110178134): SUMO-conjugating enzyme UBC9-B [K10577]
  110178982: SUMO-conjugating enzyme UBC9-B-like [K10577]
  110187709: LOW QUALITY PROTEIN: ubiquitin-conjugating enzyme E2 J2 [K04554; EC 2.3.2.23]
  Ubc4 (110190780): ubiquitin-conjugating enzyme E2-22 kDa [K04649; EC 2.3.2.23]
  Ubc10 (110177914): ubiquitin-conjugating enzyme E2 L3 [K04552; EC 2.3.2.23]
  110185145: ubiquitin-conjugating enzyme E2 L3 [K04552; EC 2.3.2.23]
  Ubc84D (110188697): ubiquitin-conjugating enzyme E2-18 kDa [K04552; EC 2.3.2.23]
  UbcE2M (110183632): nedd8-conjugating enzyme Ubc12 [K10579; EC 2.3.2.34]
  ben (110179445): ubiquitin-conjugating enzyme E2 N [K10580; EC 2.3.2.23]
  110186327: LOW QUALITY PROTEIN: (E3-independent) E2 ubiquitin-conjugating enzyme UBE2O [K10581; EC 2.3.2.24]
  110180229: ubiquitin-conjugating enzyme E2Q-like protein CG4502 [K10582; EC 2.3.2.23]
  110182660: LOW QUALITY PROTEIN: ubiquitin-conjugating enzyme E2Q-like protein CG4502 [K10582; EC 2.3.2.23]
  110183250: ubiquitin-conjugating enzyme E2 Q2 isoform X1 [K10582; EC 2.3.2.23]
  110176219: ubiquitin-conjugating enzyme E2 R2 isoform X1 [K02207; EC 2.3.2.23]
  110177596: ubiquitin-conjugating enzyme E2 S-like [K10583; EC 2.3.2.23]
  110178119: ubiquitin-conjugating enzyme E2 S [K10583; EC 2.3.2.23]
  110189218: ubiquitin-conjugating enzyme E2 W isoform X1 [K10688; EC 2.3.2.23, 2.3.2.25]
  Bruce (110186836): LOW QUALITY PROTEIN: baculoviral IAP repeat-containing protein 6 [K10586; EC 2.3.2.23]
  Ube3a (110181276): ubiquitin-protein ligase E3A [K10587; EC 2.3.2.26]
  110190475: LOW QUALITY PROTEIN: ubiquitin-protein ligase E3B [K10588; EC 2.3.2.26]
  110176515: ubiquitin-protein ligase E3C [K10589; EC 2.3.2.26]
  Smurf (110190976): E3 ubiquitin-protein ligase Smurf1 [K04678; EC 2.3.2.26]
  Su(dx) (110182268): E3 ubiquitin-protein ligase Su(dx) [K05633; EC 2.3.2.26]
  ctrip (110187880): LOW QUALITY PROTEIN: E3 ubiquitin-protein ligase TRIP12 [K10590; EC 2.3.2.26]
  Nedd4 (110185263): E3 ubiquitin-protein ligase Nedd-4 isoform X1 [K10591; EC 2.3.2.26]
  HUWE1 (110187107): E3 ubiquitin-protein ligase HUWE1 isoform X1 [K10592; EC 2.3.2.26]
  hyd (110188737): LOW QUALITY PROTEIN: E3 ubiquitin-protein ligase hyd [K10593; EC 2.3.2.26]
  HERC2 (110181883): probable E3 ubiquitin-protein ligase HERC2 [K10595; EC 2.3.2.26]
  Herc4 (110187438): probable E3 ubiquitin-protein ligase HERC4 isoform X1 [K10615; EC 2.3.2.26]
  Ube4A (110185593): ubiquitin conjugation factor E4 A isoform X1 [K10596; EC 2.3.2.27]
  110183953: ubiquitin conjugation factor E4 B-like [K10597; EC 2.3.2.27]
  110182196: STIP1 homology and U box-containing protein 1-like [K09561; EC 2.3.2.27]
  STUB1 (110183344): STIP1 homology and U box-containing protein 1 [K09561; EC 2.3.2.27]
  110179719: peptidyl-prolyl cis-trans isomerase-like 2 [K10598; EC 5.2.1.8]
  Prp19 (110189370): pre-mRNA-processing factor 19 [K10599; EC 2.3.2.27]
  110182185: RING finger protein 37-like [K10600; EC 2.3.2.27]
  110186421: RING finger protein 37 [K10600; EC 2.3.2.27]
  Cbl (110190648): E3 ubiquitin-protein ligase CBL-B-B [K04707; EC 2.3.2.27]
  park (110190005): E3 ubiquitin-protein ligase parkin [K04556; EC 2.3.2.31]
  sina (110190322): E3 ubiquitin-protein ligase sina [K04506; EC 2.3.2.27]
  sinah (110190323): probable E3 ubiquitin-protein ligase sinah [K04506; EC 2.3.2.27]
  Traf6 (110179707): TNF receptor-associated factor 6 [K03175; EC 2.3.2.27]
  Rchy1 (110185041): RING finger and CHY zinc finger domain-containing protein 1 [K10144; EC 2.3.2.27]
  Diap2 (110178237): death-associated inhibitor of apoptosis 2 [K16060]
  Diap1 (110190597): death-associated inhibitor of apoptosis 1 [K16061]
  Su(var)2-10 (110188977): LOW QUALITY PROTEIN: E3 SUMO-protein ligase PIAS2 [K04706; EC 2.3.2.-]
  110191704: LOW QUALITY PROTEIN: E3 SUMO-protein ligase PIAS2-like [K04706; EC 2.3.2.-]
  sip3 (110186386): E3 ubiquitin-protein ligase HRD1 [K10601; EC 2.3.2.27]
  Fancl (110188591): E3 ubiquitin-protein ligase FANCL [K10606; EC 2.3.2.27]
  Roc1a (110178156): RING-box protein 1A [K03868; EC 2.3.2.32]
  110181408: RING-box protein 1-like [K03868; EC 2.3.2.32]
  Roc1b (110181527): RING-box protein 1B [K03868; EC 2.3.2.32]
  110181780: RING-box protein 1-like [K03868; EC 2.3.2.32]
  Cul6 (110177489): cullin homolog 1 [K03347]
  Cul1 (110182942): cullin homolog 1 [K03347]
  110177597: E3 ubiquitin ligase complex SCF subunit sconC [K03094]
  110177859: S-phase kinase-associated protein 1 [K03094]
  SkpA (110178201): S-phase kinase-associated protein 1 [K03094]
  SkpF (110178452): S-phase kinase-associated protein 1 [K03094]
  110179109: E3 ubiquitin ligase complex SCF subunit sconC [K03094]
  110183073: S-phase kinase-associated protein 1-like [K03094]
  110191962: S-phase kinase-associated protein 1-like [K03094]
  slmb (110190865): beta-TrCP [K03362]
  Skp2 (110187713): S-phase kinase-associated protein 2 [K03875]
  ago (110183574): F-box/WD repeat-containing protein 7 [K10260]
  Cul2 (110185101): cullin-2 [K03870]
  EloC (110178359): elongin-C isoform X1 [K03872]
  EloB (110188240): elongin-B [K03873]
  Vhl (110179360): protein Vhl [K03871]
  Cul3 (110183118): cullin-3-A isoform X1 [K03869]
  Keap1 (110188440): kelch-like ECH-associated protein 1 isoform X1 [K10456]
  RhoBTB (110184659): rho-related BTB domain-containing protein 1 isoform X1 [K07868]
  Cul4 (110191108): cullin-4A [K10609]
  pic (110187909): LOW QUALITY PROTEIN: DNA damage-binding protein 1 [K10610]
  abo (110183458): DET1 homolog [K10571]
  Roc2 (110180259): RING-box protein 2 [K10611]
  Cul5 (110177364): cullin-5 [K10612]
  lmgA (110183877): LOW QUALITY PROTEIN: anaphase-promoting complex subunit 11 [K03358]
  mr (110191473): anaphase-promoting complex subunit 2 [K03349]
  fzy (110181205): LOW QUALITY PROTEIN: cell division cycle protein 20 homolog [K03363]
  fzr (110183264): fizzy-related protein homolog [K03364]
  110191487: fizzy-related protein homolog [K03364]
  110184576: anaphase-promoting complex subunit 1 isoform X1 [K03348]
  Cdc27 (110187494): LOW QUALITY PROTEIN: cell division cycle protein 27 homolog [K03350]
  APC4 (110184407): anaphase-promoting complex subunit 4 [K03351]
  ida (110183670): anaphase-promoting complex subunit 5 [K03352]
  Cdc16 (110190405): cell division cycle protein 16 homolog [K03353]
  Cdc23 (110176825): cell division cycle protein 23 homolog [K03355]
  APC10 (110180068): anaphase-promoting complex subunit 10 [K03357]
  110177931: anaphase-promoting complex subunit 13 [K12456]
  110189775: anaphase-promoting complex subunit 15A [K25228]
